Protein glycosylation in Ancylostoma ceylanicum

Class: Protein modification. Proteins placed by automatic annotation (unreviewed entries).

Member: alpha-1,3-mannosyl-glycoprotein 2-beta-N-acetylglucosaminyltransferase (EC 2.4.1.101). Genes: Acey_s0010.g854 (Y032_0010g854, A0A016VG69), ANCCEY_01610 (A0A0D6MCQ4)
  N(4)-(alpha-D-Man-(1->3)-[alpha-D-Man-(1->3)-[alpha-D-Man-(1->6)]-alpha-D-Man-(1->6)]-beta-D-Man-(1->4)-beta-D-GlcNAc-(1->4)-beta-D-GlcNAc)-L-asparaginyl-[protein] (N-glucan mannose isomer 5A1,2) + UDP-N-acetyl-alpha-D-glucosamine = N(4)-{beta-D-GlcNAc-(1->2)-alpha-D-Man-(1->3)-[alpha-D-Man-(1->3)-[alpha-D-Man-(1->6)]-alpha-D-Man-(1->6)]-beta-D-Man-(1->4)-beta-D-GlcNAc-(1->4)-beta-D-GlcNAc}-L-asparaginyl-[protein] + UDP + H(+) [RHEA:11456]
Member: alpha-1,6-mannosyl-glycoprotein 2-beta-N-acetylglucosaminyltransferase (EC 2.4.1.143). Genes: Acey_s0007.g3343 (Y032_0007g3343, A0A016VMM0), ANCCEY_09325 (A0A0D6LV99)
  an N(4)-{beta-D-GlcNAc-(1->2)-alpha-D-Man-(1->3)-[alpha-D-Man-(1->6)]-beta-D-Man-(1->4)-beta-D-GlcNAc-(1->4)-beta-D-GlcNAc}-L-asparaginyl-[protein] + UDP-N-acetyl-alpha-D-glucosamine = N(4)-{beta-D-GlcNAc-(1->2)-alpha-D-Man-(1->3)-[beta-D-GlcNAc-(1->2)-alpha-D-Man-(1->6)]-beta-D-Man-(1->4)-beta-D-GlcNAc-(1->4)-beta-D-GlcNAc}-L-asparaginyl-[protein] + UDP + H(+) [RHEA:12941]
Member: UDP-N-acetylglucosamine--dolichyl-phosphate N-acetylglucosaminephosphotransferase (EC 2.7.8.15). Genes: Acey_s0023.g716 (Y032_0023g716, A0A016UWG9), ANCCEY_08140 (A0A0D6LRY7)
  a di-trans,poly-cis-dolichyl phosphate + UDP-N-acetyl-alpha-D-glucosamine = an N-acetyl-alpha-D-glucosaminyl-diphospho-di-trans,poly-cis-dolichol + UMP [RHEA:13289]
Member: alpha-1,6-mannosyl-glycoprotein 6-beta-N-acetylglucosaminyltransferase (EC 2.4.1.155). Genes: Acey_s0005.g2574 (Y032_0005g2574, A0A016VRV4), Acey_s0005.g2575 (Y032_0005g2575, A0A016VRV9), ANCCEY_08150 (A0A0D6LRT1), ANCCEY_08151 (A0A0D6LYQ8)
  N(4)-{beta-D-GlcNAc-(1->2)-[beta-D-GlcNAc-(1->4)]-alpha-D-Man-(1->3)-[beta-D-GlcNAc-(1->2)-alpha-D-Man-(1->6)]-beta-D-Man-(1->4)-beta-D-GlcNAc-(1->4)-beta-D-GlcNAc}-L-asparaginyl-[protein] + UDP-N-acetyl-alpha-D-glucosamine = N(4)-{beta-D-GlcNAc-(1->2)-[beta-D-GlcNAc-(1->4)]-alpha-D-Man-(1->3)-[beta-D-GlcNAc-(1->2)-[beta-D-GlcNAc-(1->6)]-alpha-D-Man-(1->6)]-beta-D-Man-(1->4)-beta-D-GlcNAc-(1->4)-beta-D-GlcNAc}-L-asparaginyl-[protein] + UDP + H(+) [RHEA:16921]
Member: transaldolase (EC 2.2.1.2). Genes: Acey_s0026.g1380 (Y032_0026g1380, A0A016UUC2)
  D-sedoheptulose 7-phosphate + D-glyceraldehyde 3-phosphate = D-erythrose 4-phosphate + beta-D-fructose 6-phosphate [RHEA:17053]
Member: dolichyl-phosphate-mannose--protein mannosyltransferase (EC 2.4.1.109). Genes: Acey_s0058.g2855 (Y032_0058g2855, A0A016U4E7), Acey_s0009.g791 (Y032_0009g791, A0A016VJW7), ANCCEY_12495 (A0A0D6LLA9)
  a di-trans,poly-cis-dolichyl beta-D-mannosyl phosphate + L-seryl-[protein] = 3-O-(alpha-D-mannosyl)-L-seryl-[protein] + a di-trans,poly-cis-dolichyl phosphate + H(+) [RHEA:17377]
  a di-trans,poly-cis-dolichyl beta-D-mannosyl phosphate + L-threonyl-[protein] = 3-O-(alpha-D-mannosyl)-L-threonyl-[protein] + a di-trans,poly-cis-dolichyl phosphate + H(+) [RHEA:53396]
Member: dolichyl-phosphate beta-D-mannosyltransferase (EC 2.4.1.83). Genes: Acey_s0122.g1042 (Y032_0122g1042, A0A016T9W9), ANCCEY_09419 (A0A0D6LV13)
  a di-trans,poly-cis-dolichyl phosphate + GDP-alpha-D-mannose = a di-trans,poly-cis-dolichyl beta-D-mannosyl phosphate + GDP [RHEA:21184]
Member: dolichyl-diphosphooligosaccharide--protein glycotransferase (EC 2.4.99.18). Genes: Acey_s0062.g3385 (Y032_0062g3385, A0A016U3G9), ANCCEY_08106 (A0A0D6LS15)
  a di-trans,poly-cis-dolichyl diphosphooligosaccharide + L-asparaginyl-[protein] = N(4)-(oligosaccharide-(1->4)-N-acetyl-beta-D-glucosaminyl-(1->4)-N-acetyl-beta-D-glucosaminyl)-L-asparaginyl-[protein] + a di-trans,poly-cis-dolichyl diphosphate + H(+) [RHEA:22980]
Member: galactosylgalactosylxylosylprotein 3-beta-glucuronosyltransferase (EC 2.4.1.135). Genes: Acey_s0200.g1686 (Y032_0200g1686, A0A016SMR0), Acey_s0200.g1683 (Y032_0200g1683, A0A016SNF8), Acey_s0026.g1409 (Y032_0026g1409, A0A016UTT9), Acey_s0007.g3313 (Y032_0007g3313, A0A016VPE8), Acey_s0518.g2818 (Y032_0518g2818, A0A016WSZ6), ANCCEY_13141 (A0A0D6LD48), ANCCEY_06586 (A0A0D6LT20), ANCCEY_06584 (A0A0D6LW50), ANCCEY_05570 (A0A0D6LZ40), ANCCEY_04208 (A0A0D6LZQ2)
  3-O-(beta-D-galactosyl-(1->3)-beta-D-galactosyl-(1->4)-beta-D-xylosyl)-L-seryl-[protein] + UDP-alpha-D-glucuronate = 3-O-(beta-D-GlcA-(1->3)-beta-D-Gal-(1->3)-beta-D-Gal-(1->4)-beta-D-Xyl)-L-seryl-[protein] + UDP + H(+) [RHEA:24168]
Member: GDP-Man:Man1GlcNAc2-PP-dolichol alpha-1,3-mannosyltransferase (EC 2.4.1.132); GDP-Man:Man2GlcNAc2-PP-dolichol alpha-1,6-mannosyltransferase (EC 2.4.1.257). Genes: Acey_s0142.g2342 (Y032_0142g2342, A0A016T3L6), Acey_s0032.g2449 (Y032_0032g2449, A0A016UQD0), ANCCEY_09895 (A0A0D6LG09)
  a beta-D-Man-(1->4)-beta-D-GlcNAc-(1->4)-alpha-D-GlcNAc-diphospho-di-trans,poly-cis-dolichol + GDP-alpha-D-mannose = an alpha-D-Man-(1->3)-beta-D-Man-(1->4)-beta-D-GlcNAc-(1->4)-alpha-D-GlcNAc-diphospho-di-trans,poly-cis-dolichol + GDP + H(+) [RHEA:29515]
  an alpha-D-Man-(1->3)-beta-D-Man-(1->4)-beta-D-GlcNAc-(1->4)-alpha-D-GlcNAc-diphospho-di-trans,poly-cis-dolichol + GDP-alpha-D-mannose = an alpha-D-Man-(1->3)-[alpha-D-Man-(1->6)]-beta-D-Man-(1->4)-beta-D-GlcNAc-(1->4)-alpha-D-GlcNAc-diphospho-di-trans,poly-cis-dolichol + GDP + H(+) [RHEA:29519]
Member: GDP-Man:Man2GlcNAc2-PP-dolichol alpha-1,6-mannosyltransferase (EC 2.4.1.257); GDP-Man:Man1GlcNAc2-PP-dolichol alpha-1,3-mannosyltransferase (EC 2.4.1.132). Genes: Acey_s0142.g2342 (Y032_0142g2342, A0A016T3X5), Acey_s0032.g2449 (Y032_0032g2449, A0A016UPB4), ANCCEY_01194 (A0A0D6M695)
  an alpha-D-Man-(1->3)-beta-D-Man-(1->4)-beta-D-GlcNAc-(1->4)-alpha-D-GlcNAc-diphospho-di-trans,poly-cis-dolichol + GDP-alpha-D-mannose = an alpha-D-Man-(1->3)-[alpha-D-Man-(1->6)]-beta-D-Man-(1->4)-beta-D-GlcNAc-(1->4)-alpha-D-GlcNAc-diphospho-di-trans,poly-cis-dolichol + GDP + H(+) [RHEA:29519]
  a beta-D-Man-(1->4)-beta-D-GlcNAc-(1->4)-alpha-D-GlcNAc-diphospho-di-trans,poly-cis-dolichol + GDP-alpha-D-mannose = an alpha-D-Man-(1->3)-beta-D-Man-(1->4)-beta-D-GlcNAc-(1->4)-alpha-D-GlcNAc-diphospho-di-trans,poly-cis-dolichol + GDP + H(+) [RHEA:29515]
Member: dolichyl-P-Man:Man7GlcNAc2-PP-dolichol alpha-1,6-mannosyltransferase (EC 2.4.1.260). Genes: Acey_s0078.g1188 (Y032_0078g1188, A0A016TSW7), Acey_s0078.g1187 (Y032_0078g1187, A0A016TTN5), ANCCEY_05537 (A0A0D6LW14)
  an alpha-D-Man-(1->2)-alpha-D-Man-(1->2)-alpha-D-Man-(1->3)-[alpha-D-Man-(1->2)-alpha-D-Man-(1->3)-alpha-D-Man-(1->6)]-beta-D-Man-(1->4)-beta-D-GlcNAc-(1->4)-alpha-D-GlcNAc-diphospho-di-trans,poly-cis-dolichol + a di-trans,poly-cis-dolichyl beta-D-mannosyl phosphate = an alpha-D-Man-(1->2)-alpha-D-Man-(1->2)-alpha-D-Man-(1->3)-[alpha-D-Man-(1->2)-alpha-D-Man-(1->3)-[alpha-D-Man-(1->6)]-alpha-D-Man-(1->6)]-beta-D-Man-(1->4)-beta-D-GlcNAc-(1->4)-alpha-D-GlcNAc-diphospho-di-trans,poly-cis-dolichol + a di-trans,poly-cis-dolichyl phosphate + H(+) [RHEA:29535]
Member: polypeptide N-acetylgalactosaminyltransferase (EC 2.4.1.41). Genes: Acey_s0043.g798 (Y032_0043g798, A0A016UE61)
  L-threonyl-[protein] + UDP-N-acetyl-alpha-D-galactosamine = a 3-O-[N-acetyl-alpha-D-galactosaminyl]-L-threonyl-[protein] + UDP + H(+) [RHEA:52424]
  L-seryl-[protein] + UDP-N-acetyl-alpha-D-galactosamine = a 3-O-[N-acetyl-alpha-D-galactosaminyl]-L-seryl-[protein] + UDP + H(+) [RHEA:23956]
Member: ditrans,polycis-polyprenyl diphosphate synthase [(2E,6E)-farnesyl diphosphate specific] (EC 2.5.1.87). Genes: Acey_s0061.g3258 (Y032_0061g3258, A0A016U2D6)
  n isopentenyl diphosphate + (2E,6E)-farnesyl diphosphate = a di-trans,poly-cis-polyprenyl diphosphate + n diphosphate [RHEA:53008]
Member: dolichyl-phosphate-mannose--protein mannosyltransferase (EC 2.4.1.109). Genes: Acey_s0009.g791 (Y032_0009g791, A0A016VJI4)
  a di-trans,poly-cis-dolichyl beta-D-mannosyl phosphate + L-threonyl-[protein] = 3-O-(alpha-D-mannosyl)-L-threonyl-[protein] + a di-trans,poly-cis-dolichyl phosphate + H(+) [RHEA:53396]
  a di-trans,poly-cis-dolichyl beta-D-mannosyl phosphate + L-seryl-[protein] = 3-O-(alpha-D-mannosyl)-L-seryl-[protein] + a di-trans,poly-cis-dolichyl phosphate + H(+) [RHEA:17377]
Member: peptide-O-fucosyltransferase (EC 2.4.1.221). Genes: ANCCEY_01182 (A0A0D6M8L4)
  L-seryl-[protein] + GDP-beta-L-fucose = 3-O-(alpha-L-fucosyl)-L-seryl-[protein] + GDP + H(+) [RHEA:63644]
  L-threonyl-[protein] + GDP-beta-L-fucose = 3-O-(alpha-L-fucosyl)-L-threonyl-[protein] + GDP + H(+) [RHEA:70491]
Member: peptide-O-fucosyltransferase (EC 2.4.1.221). Genes: Acey_s0065.g3649 (Y032_0065g3649, A0A016U0X4)
  L-threonyl-[protein] + GDP-beta-L-fucose = 3-O-(alpha-L-fucosyl)-L-threonyl-[protein] + GDP + H(+) [RHEA:70491]
  L-seryl-[protein] + GDP-beta-L-fucose = 3-O-(alpha-L-fucosyl)-L-seryl-[protein] + GDP + H(+) [RHEA:63644]
Member: polyprenal reductase (EC 1.3.1.94). Genes: Acey_s0016.g3057 (Y032_0016g3057, A0A016V5P5)
  a di-trans,poly-cis-dolichal + NADP(+) = a di-trans,poly-cis-polyprenal + NADPH + H(+) [RHEA:80727]
Other members. Genes: Acey_s0292.g1597 (Y032_0292g1597, A0A016S504), Acey_s0253.g254 (Y032_0253g254, A0A016SBG7), Acey_s0228.g2879 (Y032_0228g2879, A0A016SGB2), Acey_s0228.g2882 (Y032_0228g2882, A0A016SGB6), Acey_s0228.g2893 (Y032_0228g2893, A0A016SGD2), Acey_s0206.g1989 (Y032_0206g1989, A0A016SL32), Acey_s0184.g975 (Y032_0184g975, A0A016SRQ1), Acey_s0169.g228 (Y032_0169g228, A0A016SVB9), Acey_s0156.g3155 (Y032_0156g3155, A0A016SZ99), Acey_s0074.g901 (Y032_0074g901, A0A016TVZ0), Acey_s0064.g3524 (Y032_0064g3524, A0A016U0C7), Acey_s0062.g3313 (Y032_0062g3313, A0A016U267), Acey_s0057.g2814 (Y032_0057g2814, A0A016U4H3), Acey_s0041.g442 (Y032_0041g442, A0A016UH82), Acey_s0035.g3036 (Y032_0035g3036, A0A016ULW6), Acey_s0027.g1562 (Y032_0027g1562, A0A016USX0), Acey_s0026.g1380 (Y032_0026g1380, A0A016UTP3), Acey_s0023.g776 (Y032_0023g776, A0A016UWV5), Acey_s0023.g777 (Y032_0023g777, A0A016UYP4), Acey_s0020.g185 (Y032_0020g185, A0A016V035), Acey_s0019.g3959 (Y032_0019g3959, A0A016V1Z6), Acey_s0016.g3023 (Y032_0016g3023, A0A016V656), Acey_s0015.g2540 (Y032_0015g2540, A0A016V714), Acey_s0015.g2838 (Y032_0015g2838, A0A016V802), Acey_s0012.g1698 (Y032_0012g1698, A0A016VCH2), Acey_s0012.g1697 (Y032_0012g1697, A0A016VDL6), Acey_s0011.g1474 (Y032_0011g1474, A0A016VEU7), Acey_s0011.g1472 (Y032_0011g1472, A0A016VFY8), Acey_s0010.g913 (Y032_0010g913, A0A016VI48), Acey_s0007.g3240 (Y032_0007g3240, A0A016VLJ1), Acey_s0007.g3345 (Y032_0007g3345, A0A016VM34), Acey_s0005.g2510 (Y032_0005g2510, A0A016VRK7), Acey_s0005.g2687 (Y032_0005g2687, A0A016VSH4), Acey_s0003.g1495 (Y032_0003g1495, A0A016VXF1), Acey_s0003.g1289 (Y032_0003g1289, A0A016VXY4), Acey_s0003.g1492 (Y032_0003g1492, A0A016VY73), Acey_s0852.g2688 (Y032_0852g2688, A0A016WCV6), Acey_s0614.g683 (Y032_0614g683, A0A016WMX8), Acey_s0468.g2014 (Y032_0468g2014, A0A016WWM0), ANCCEY_10865 (A0A0D6LDP0), ANCCEY_10839 (A0A0D6LDQ9), ANCCEY_10182 (A0A0D6LFI9), ANCCEY_09837 (A0A0D6LIR5), ANCCEY_08669 (A0A0D6LJG6), ANCCEY_08448 (A0A0D6LK58), ANCCEY_08105 (A0A0D6LL82), ANCCEY_09835 (A0A0D6LM14), ANCCEY_07868 (A0A0D6LPB4), ANCCEY_08224 (A0A0D6LRL0), ANCCEY_10472 (A0A0D6LS18), ANCCEY_07856 (A0A0D6LSN2), ANCCEY_05960 (A0A0D6LUT3), ANCCEY_04886 (A0A0D6LVE8), ANCCEY_05050 (A0A0D6LVK5), ANCCEY_08556 (A0A0D6LXL0), ANCCEY_04884 (A0A0D6LXW4), ANCCEY_03797 (A0A0D6M3Z2), ANCCEY_01857 (A0A0D6M4M5), ANCCEY_02443 (A0A0D6M4S0), ANCCEY_01789 (A0A0D6M4T4), ANCCEY_02665 (A0A0D6M795), ANCCEY_03748 (A0A0D6MAQ6), ANCCEY_00814 (A0A0D6MB85), ANCCEY_02943 (A0A0D6MBR9), ANCCEY_02666 (A0A0D6MC47), ANCCEY_01013 (A0A0D6MD30), ANCCEY_00489 (A0A0D6MDB9)
